Ethanolamine degradation in Zunongwangia mangrovi

Class: Amine and polyamine degradation. Proteins placed by automatic annotation (unreviewed entries).

Member: ethanolamine ammonia-lyase (EC 4.3.1.7). Genes: eutC (SAMN04487907_10954, A0A1I1MC04), eutB (SAMN04487907_10955, A0A1I1MGI9)
  ethanolamine = acetaldehyde + NH4(+) [RHEA:15313]
